7-cyano-7-deazaguanine biosynthesis in Paraburkholderia silviterrae

Class: Purine metabolism. Proteins placed by automatic annotation (unreviewed entries).

Member: 6-carboxytetrahydropterin synthase (EC 4.1.2.50). Genes: queD (EYW47_11250, A0A4R5MCE9)
  7,8-dihydroneopterin 3'-triphosphate + H2O = 6-carboxy-5,6,7,8-tetrahydropterin + triphosphate + acetaldehyde + 2 H(+) [RHEA:27966]
Member: 7-carboxy-7-deazaguanine synthase (EC 4.3.99.3). Genes: queE (EYW47_11245, A0A4R5MBY5)
  6-carboxy-5,6,7,8-tetrahydropterin + H(+) = 7-carboxy-7-carbaguanine + NH4(+) [RHEA:27974]
Member: 7-cyano-7-deazaguanine synthase (EC 6.3.4.20). Genes: queC (EYW47_11240, A0A4R5MBD2)
  7-carboxy-7-carbaguanine + NH4(+) + 2 ATP = 7-cyano-7-carbaguanine + 2 AMP + 2 diphosphate + 2 H(+) [RHEA:27982]
